# 30204.t000085 targets

Organism: Ricinus communis
Source: PlantRegMap
Method: promoter motif matches that lie in conserved elements or pass the FunTFBS conservation filter

Targets with a functional binding site (FunTFBS) (40):
29889.t000066, 27955.t000022, 30170.t000601, 30174.t000013, 27506.t000001, 29610.t000022, 29010.t000010, 29751.t000063, 30114.t000013, 30169.t000179, 30131.t000227, 29863.t000003, 29889.t000040, 28462.t000002, 30143.t000024, 30170.t000713, 29848.t000201, 29929.t000119, 29869.t000039, 27985.t000044, 27985.t000035, 29844.t000039, 29912.t000242, 29630.t000003, 29848.t000200,
28324.t000001, 29589.t000011, 29693.t000054, 29844.t000208, 29607.t000003, 30174.t000056, 29263.t000004, 29908.t000314, 30169.t000082, 29844.t000019, 29669.t000053, 30204.t000065, 29682.t000033, 29703.t000048, 30076.t000266

Targets with a motif in a conserved element (106):
29650.t000006, 29912.t000186, 29970.t000015, 27504.t000009, 30174.t000070, 29738.t000043, 30146.t000147, 29758.t000021, 27401.t000010, 28619.t000001, 29762.t000016, 29718.t000001, 29841.t000070, 29929.t000242, 29827.t000021, 28883.t000040, 30147.t000485, 29836.t000005, 27956.t000009, 28153.t000012, 30076.t000110, 30190.t000561, 28180.t000017, 28670.t000004, 27383.t000003,
29634.t000045, 29813.t000080, 30179.t000027, 29827.t000140, 29634.t000077, 29988.t000001, 28779.t000004, 29908.t000213, 30003.t000016, 29771.t000001, 30147.t000385, 29896.t000006, 29912.t000182, 28219.t000002, 29842.t000054, 30138.t000195, 30138.t000223, 30174.t000394, 29644.t000010, 29737.t000064, 30190.t000001, 29648.t000099, 29216.t000002, 29838.t000059, 30170.t000154,
29848.t000209, 30170.t000742, 29705.t000026, 29705.t000025, 29939.t000008, 30167.t000038, 29929.t000102, 30146.t000008, 27789.t000001, 29048.t000002, 29729.t000010, 29794.t000072, 29969.t000011, 30128.t000071, 27469.t000006, 29792.t000014, 29838.t000092, 30174.t000341, 29912.t000187, 30190.t000213, 29908.t000172, 30143.t000059, 29912.t000168, 29646.t000019, 29706.t000022,
29889.t000101, 30147.t000741, 29908.t000186, 30190.t000272, 30128.t000326, 29830.t000077, 30131.t000196, 29908.t000264, 28256.t000002, 29168.t000021, 29765.t000021, 29453.t000002, 29983.t000161, 29912.t000048, 28725.t000006, 30147.t000121, 29813.t000081, 30026.t000016, 29794.t000022, 30128.t000307, 29846.t000006, 30128.t000462, 29734.t000009, 29739.t000207, 29929.t000156,
29739.t000040, 30170.t000352, 29929.t000165, 30174.t000092, 30026.t000039, 29974.t000003
